Pathway: Aminoacyl-tRNA biosynthesis - Vulcanimicrobium alpinum
KEGG pathway vab00970
Organism: Vulcanimicrobium alpinum (Prokaryotes > Bacteria > Vulcanimicrobiota > Vulcanimicrobium)
Genes are placed on KEGG's reference pathway by orthology. The organism may not use every step.
Class: Genetic Information Processing > Translation

[Reactions]
- L-Tyrosine => L-Tyrosyl-tRNA(Tyr). ATP + L-Tyrosine + tRNA(Tyr) <=> AMP + Diphosphate + L-Tyrosyl-tRNA(Tyr) (R02918, EC 6.1.1.1). Catalysed by tyrosyl-tRNA synthetase: tyrS (WPS_13250).
- L-Alanine => L-Alanyl-tRNA. ATP + L-Alanine + tRNA(Ala) <=> AMP + Diphosphate + L-Alanyl-tRNA (R03038, EC 6.1.1.7). Catalysed by alanyl-tRNA synthetase: alaS (WPS_34020).
- L-Arginine => L-Arginyl-tRNA(Arg). ATP + L-Arginine + tRNA(Arg) <=> AMP + Diphosphate + L-Arginyl-tRNA(Arg) (R03646, EC 6.1.1.19). Catalysed by arginyl-tRNA synthetase: argS (WPS_05430).
- L-Asparaginyl-tRNA(Asn) => L-Aspartyl-tRNA(Asn). L-Asparaginyl-tRNA(Asn) + L-Glutamate + Orthophosphate + ADP <=> L-Aspartyl-tRNA(Asn) + L-Glutamine + ATP + H2O (R04212, EC 6.3.5.6). Catalysed by aspartyl-tRNA(Asn)/glutamyl-tRNA(Gln) amidotransferase subunit A: gatA (WPS_13220); aspartyl-tRNA(Asn)/glutamyl-tRNA(Gln) amidotransferase subunit B: gatB (WPS_13230); aspartyl-tRNA(Asn)/glutamyl-tRNA(Gln) amidotransferase subunit C: gatC (WPS_13210).
- L-Cysteine => L-Cysteinyl-tRNA(Cys). ATP + L-Cysteine + tRNA(Cys) <=> AMP + Diphosphate + L-Cysteinyl-tRNA(Cys) (R03650, EC 6.1.1.16). Catalysed by cysteinyl-tRNA synthetase: cysS (WPS_14250).
- Glutaminyl-tRNA => L-Glutamyl-tRNA(Gln). Glutaminyl-tRNA + L-Glutamate + Orthophosphate + ADP <=> L-Glutamyl-tRNA(Gln) + L-Glutamine + ATP + H2O (R03905, EC 6.3.5.7). Catalysed by aspartyl-tRNA(Asn)/glutamyl-tRNA(Gln) amidotransferase subunit A: gatA; aspartyl-tRNA(Asn)/glutamyl-tRNA(Gln) amidotransferase subunit B: gatB; aspartyl-tRNA(Asn)/glutamyl-tRNA(Gln) amidotransferase subunit C: gatC.
- Glycine => Glycyl-tRNA(Gly). ATP + Glycine + tRNA(Gly) <=> AMP + Diphosphate + Glycyl-tRNA(Gly) (R03654, EC 6.1.1.14). Catalysed by glycyl-tRNA synthetase: glyQS (WPS_07960).
- L-Histidine => L-Histidyl-tRNA(His). ATP + L-Histidine + tRNA(His) <=> AMP + Diphosphate + L-Histidyl-tRNA(His) (R03655, EC 6.1.1.21). Catalysed by histidyl-tRNA synthetase: WPS_34780.
- L-Isoleucine => L-Isoleucyl-tRNA(Ile). ATP + L-Isoleucine + tRNA(Ile) <=> AMP + Diphosphate + L-Isoleucyl-tRNA(Ile) (R03656, EC 6.1.1.5). Catalysed by isoleucyl-tRNA synthetase: ileS (WPS_30110).
- L-Leucine => L-Leucyl-tRNA. ATP + L-Leucine + tRNA(Leu) <=> AMP + Diphosphate + L-Leucyl-tRNA (R03657, EC 6.1.1.4). Catalysed by leucyl-tRNA synthetase: leuS (WPS_02730).
- L-Lysine => L-Lysyl-tRNA. ATP + L-Lysine + tRNA(Lys) <=> AMP + Diphosphate + L-Lysyl-tRNA (R03658, EC 6.1.1.6). Catalysed by lysyl-tRNA synthetase, class II: lysS (WPS_28800).
- L-Methionine => L-Methionyl-tRNA. ATP + L-Methionine + tRNA(Met) <=> AMP + Diphosphate + L-Methionyl-tRNA (R03659, EC 6.1.1.10). Catalysed by methionyl-tRNA synthetase: metG (WPS_02040).
- L-Methionyl-tRNA + 10-Formyltetrahydrofolate <=> Tetrahydrofolate + N-Formylmethionyl-tRNA (R03940, EC 2.1.2.9). Catalysed by methionyl-tRNA formyltransferase: WPS_11560.
- L-Phenylalanine => L-Phenylalanyl-tRNA(Phe). ATP + L-Phenylalanine + tRNA(Phe) <=> AMP + Diphosphate + L-Phenylalanyl-tRNA(Phe) (R03660, EC 6.1.1.20). Catalysed by phenylalanyl-tRNA synthetase alpha chain: pheS (WPS_31400); phenylalanyl-tRNA synthetase beta chain: pheT (WPS_31410).
- L-Proline => L-Prolyl-tRNA(Pro). ATP + L-Proline + tRNA(Pro) <=> AMP + Diphosphate + L-Prolyl-tRNA(Pro) (R03661, EC 6.1.1.15). Catalysed by prolyl-tRNA synthetase: proS (WPS_15910).
- L-Serine => L-Seryl-tRNA(Ser). ATP + L-Serine + tRNA(Ser) <=> AMP + Diphosphate + L-Seryl-tRNA(Ser) (R03662, EC 6.1.1.11). Catalysed by seryl-tRNA synthetase: serS (WPS_23800).
- L-Threonine => L-Threonyl-tRNA(Thr). ATP + L-Threonine + tRNA(Thr) <=> AMP + Diphosphate + L-Threonyl-tRNA(Thr) (R03663, EC 6.1.1.3). Catalysed by threonyl-tRNA synthetase: thrS (WPS_12600).
- L-Tryptophan => L-Tryptophanyl-tRNA(Trp). ATP + L-Tryptophan + tRNA(Trp) <=> AMP + Diphosphate + L-Tryptophanyl-tRNA(Trp) (R03664, EC 6.1.1.2). Catalysed by tryptophanyl-tRNA synthetase: trpS (WPS_35000).
- L-Valine => L-Valyl-tRNA(Val). ATP + L-Valine + tRNA(Val) <=> AMP + Diphosphate + L-Valyl-tRNA(Val) (R03665, EC 6.1.1.9). Catalysed by valyl-tRNA synthetase: WPS_18520.
- L-Aspartate => L-Aspartyl-tRNA(Asp). tRNA(Asp) + L-Aspartate + ATP <=> L-Aspartyl-tRNA(Asp) + Diphosphate + AMP (R05577, EC 6.1.1.12). Catalysed by aspartyl-tRNA synthetase: aspS (WPS_34640).
- L-Glutamate => L-Glutamyl-tRNA(Glu). tRNA(Glu) + L-Glutamate + ATP <=> L-Glutamyl-tRNA(Glu) + Diphosphate + AMP (R05578, EC 6.1.1.17). Catalysed by glutamyl-tRNA synthetase: gltX (WPS_31150).
- L-Serine => L-Seryl-tRNA(Sec). ATP + L-Serine + tRNA(Sec) <=> AMP + Diphosphate + L-Seryl-tRNA(Sec) (R08218, EC 6.1.1.11). Catalysed by seryl-tRNA synthetase: serS.
- L-Seryl-tRNA(Sec) => L-Selenocysteinyl-tRNA(Sec). L-Seryl-tRNA(Sec) + Selenophosphoric acid <=> L-Selenocysteinyl-tRNA(Sec) + Orthophosphate (R08219, EC 2.9.1.1). Catalysed by L-seryl-tRNA(Ser) seleniumtransferase: selA (WPS_02940).

[Other genes on the map]
- WPS_t00210: tRNA-Gly [K14225]
